MapMan bin: Lipid metabolism > fatty acid metabolism > plastidial fatty acid synthase (ptFAS) system > termination of fatty acid chains
Species: Solanum lycopersicum
Database: MapMan bin assignment (MapMan store resource 539)
Identifier: 5.1.4.7
Parent bin: Lipid metabolism > fatty acid metabolism > plastidial fatty acid synthase (ptFAS) system
Child terms with annotated genes: Lipid metabolism > fatty acid metabolism > plastidial fatty acid synthase (ptFAS) system > termination of fatty acid chains > oleoyl-ACP thioesterase (FATA) (1); Lipid metabolism > fatty acid metabolism > plastidial fatty acid synthase (ptFAS) system > termination of fatty acid chains > palmitoyl-ACP thioesterase (FATB) (2)

Lipid metabolism > fatty acid metabolism > plastidial fatty acid synthase (ptFAS) system > termination of fatty acid chains > oleoyl-ACP thioesterase (FATA) (1):
- LOC101249278 (oleoyl-acyl carrier protein thioesterase, chloroplastic)

Lipid metabolism > fatty acid metabolism > plastidial fatty acid synthase (ptFAS) system > termination of fatty acid chains > palmitoyl-ACP thioesterase (FATB) (2):
LOC101245130, LOC101261397
